Organism: Chordeiles acutipennis. Proteins placed by automatic annotation (unreviewed entries).

Sub-pathway: N-acetylputrescine from putrescine
Step 1 of 1: diamine N-acetyltransferase (EC 2.3.1.57). Genes: Sat1 (CHOACU_R09517, A0A7L0TZA6)
  an alkane-alpha,omega-diamine + acetyl-CoA = an N-acetylalkane-alpha,omega-diamine + CoA + H(+) [RHEA:11116]
  spermidine + acetyl-CoA = N(1)-acetylspermidine + CoA + H(+) [RHEA:28150]
  spermine + acetyl-CoA = N(1)-acetylspermine + CoA + H(+) [RHEA:33099]

Pathway: putrescine degradation (amine and polyamine degradation) in Chordeiles acutipennis.
